Leukocyte transendothelial migration - Sarcophilus harrisii (Tasmanian devil)
KEGG pathway shr04670
Organism: Sarcophilus harrisii (Tasmanian devil) (Eukaryotes > Animals > Mammals > other Metatheria)
The steps and any description are KEGG's general ones. This genome's genes are matched to them by orthology.
Class: Organismal Systems > Immune system

Leukocyte migaration from the blood into tissues is vital for immune surveillance and inflammation. During this diapedesis of leukocytes, the leukocytes bind to endothelial cell adhesion molecules (CAM) and then migrate across the vascular endothelium. A leukocyte adherent to CAMs on the endothelial cells moves forward by leading-edge protrusion and retraction of its tail. In this process, alphaL /beta2 integrin activates through Vav1, RhoA, which subsequently activates the kinase p160ROCK. ROCK activation leads to MLC phosphorylation, resulting in retraction of the actin cytoskeleton. Moreover, Leukocytes activate endothelial cell signals that stimulate endothelial cell retraction during localized dissociation of the endothelial cell junctions. ICAM-1-mediated signals activate an endothelial cell calcium flux and PKC, which are required for ICAM-1 dependent leukocyte migration. VCAM-1 is involved in the opening of the "endothelial passage" through which leukocytes can extravasate. In this regard, VCAM-1 ligation induces NADPH oxidase activation and the production of reactive oxygen species (ROS) in a Rac-mediated manner, with subsequent activation of matrix metallopoteinases and loss of VE-cadherin-mediated adhesion.

Interactions and regulation (reference wiring, genes placed by orthology)
* Key: -> activation, -| inhibition, => induced expression, =| repressed expression, --- binding, -+- dissociation, ..> indirect effect, -/- lost interaction, ... state change.
* RAPGEF4/RAPGEF3 -> the complex of RAP1A/RAP1B + RASSF5
* the complex of RAP1A/RAP1B + RASSF5 -> the complex of ITGB1 + ITGA4; the complex of ITGAL + ITGB2; the complex of ITGAM + ITGB2
* the complex of ITGAL + ITGB2 -> VAV3/VAV2/VAV1
* the complex of ITGAL + ITGB2 ..> PTK2B
* VAV3/VAV2/VAV1 -> RHOA
* RHOA -> ROCK1/ROCK2
* ROCK1/ROCK2 -> MYL2 group (MYL2, MYL5, MYL7, MYL9, MYL11, 100919651 [MYL12], 100920097 [MYL12])
* PTK2B ..> VAV3/VAV2/VAV1
* VAV3/VAV2/VAV1 -> RAC2; CDC42; RAC1
* JAM3 --- the complex of ITGB2 + ITGAM
* F11R --- the complex of ITGB2 + ITGAL
* VCAM1 --- the complex of ITGB1 + ITGA4; MSN/EZR
* VCAM1 ..> PIK3CB group (PIK3CB, PIK3CA, PIK3CD, PIK3R1, PIK3R2, PIK3R3)
* MSN/EZR ..> ACTB group (ACTB, ACTG1, 100916712 [ACTB_G1], 100923807 [ACTB_G1])
* PIK3CB group ..> RAC1
* RAC1 -> the complex of CYBB + 100932491 [CYBA] + NCF2 + NCF1 + NCF4
* MSN/EZR --- ICAM1
* ICAM1 --- the complex of ITGAL + ITGB2
* ICAM1 -> PLCG1/PLCG2
* ICAM1 ..> RHOA
* RHOA ..> PTK2; PXN; BCAR1
* ROCK1/ROCK2 -> MYL2 group (phosphorylation)
* MYL2 group -> ACTB group
* ACTB group --- CTNNA3/CTNNA2/100930828 [CTNNA]
* CTNNA3/CTNNA2/100930828 [CTNNA] --- CTNNB1
* THY1 --- the complex of ITGAM + ITGB2
* THY1 -| ARHGAP35/ARHGAP5
* ARHGAP35/ARHGAP5 -| RHOA
* CXCL12 --- CXCR4
* CXCR4 --- GNAI2/GNAI1/GNAI3
* CXCR4 ..> PTK2B
* GNAI2/GNAI1/GNAI3 -> PIK3CB group
* PIK3CB group -> ITK/TXK
* ITK/TXK -> VAV3/VAV2/VAV1
* JAM2 --- the complex of ITGB1 + ITGA4
* CD99/CD99L2/XG --- CD99/CD99L2/XG
* PRKCA/PRKCB/PRKCG ..> PTK2; PXN; BCAR1
* RAP1A/RAP1B -| RHOA; SIPA1
* RAP1A/RAP1B --- AFDN
* CLDN25 group (CLDN25, CLDN2, CLDN16, CLDN10, CLDN20, CLDN23, CLDN12, CLDN24, CLDN11, CLDN18, CLDN6, CLDN7, CLDN9, CLDN14, CLDN17, CLDN19, CLDN1, CLDN34, CLDN15, CLDN5, CLDN4, CLDN3, OCLN, ESAM, 100914556 [CLDN], 100917327 [CLDN], 100926163 [CLDN], 100925944 [OCLN]) --- CLDN25 group
* CDH5 --- CTNND1; CTNNB1
* CDH5 -+- CDH5

Genes
* PRKCA (100913337): protein kinase C alpha type [K02677; EC 2.7.11.13]
* ITGB1 (100913968): integrin beta-1 isoform X1 [K05719]
* CLDN25 (100914548): putative claudin-25 [K06087]
* 100914556: claudin-16-like isoform X3 [K06087]
* ARHGAP5 (100914676): rho GTPase-activating protein 5 [K13709]
* GNAI2 (100914706): guanine nucleotide-binding protein G(i) subunit alpha-2 [K04630]
* THY1 (100914897): thy-1 membrane glycoprotein [K06514]
* 100915682: LOW QUALITY PROTEIN: tyrosine-protein phosphatase non-receptor type 11 [K07293; EC 3.1.3.48]
* VCAM1 (100916035): vascular cell adhesion protein 1 isoform X2 [K06527]
* JAM2 (100916278): junctional adhesion molecule B [K06735]
* RHOH (100916320): rho-related GTP-binding protein RhoH [K07873]
* ROCK1 (100916611): rho-associated protein kinase 1 isoform X1 [K04514; EC 2.7.11.39]
* 100916712: LOW QUALITY PROTEIN: actin, cytoplasmic 2 [K05692]
* GNAI1 (100916740): guanine nucleotide-binding protein G(i) subunit alpha-1 isoform X1 [K04630]
* ROCK2 (100916865): rho-associated protein kinase 2 isoform X1 [K17388; EC 2.7.11.39]
* MYL2 (100917142): myosin regulatory light chain 2, ventricular/cardiac muscle isoform [K10351]
* PXN (100917237): paxillin [K05760]
* 100917327: claudin-10 [K06087]
* RASSF5 (100917434): ras association domain-containing protein 5 isoform X2 [K08015]
* ACTN4 (100917501): alpha-actinin-4 isoform X1 [K05699]
* CLDN2 (100917543): claudin-2 [K06087]
* CLDN16 (100917588): claudin-16 isoform X1 [K06087]
* CYBB (100917667): cytochrome b-245 heavy chain [K21421; EC 1.-.-.-]
* CLDN10 (100917763): claudin-10 isoform X1 [K06087]
* CLDN20 (100917778): claudin-20 [K06087]
* MYL9 (100917897): myosin regulatory light polypeptide 9 [K12755]
* MYL7 (100917903): myosin regulatory light chain 2, atrial isoform [K12754]
* CDC42 (100918370): cell division control protein 42 homolog isoform X1 [K04393]
* CXCL12 (100918574): stromal cell-derived factor 1 isoform X2 [K10031]
* VCL (100918576): vinculin isoform X1 [K05700]
* ACTB (100919051): actin, cytoplasmic 1 [K05692]
* CLDN23 (100919092): claudin-23 [K06087]
* PLCG2 (100919206): 1-phosphatidylinositol 4,5-bisphosphate phosphodiesterase gamma-2 isoform X2 [K05859; EC 3.1.4.11]
* VAV3 (100919264): guanine nucleotide exchange factor VAV3 [K05730]
* 100919651: myosin regulatory light polypeptide 9 isoform X2 [K12757]
* RAC1 (100919657): ras-related C3 botulinum toxin substrate 1 isoform X1 [K04392]
* 100920097: myosin regulatory light chain 12B [K12757]
* RAP1B (100920135): ras-related protein Rap-1b [K07836]
* NCF1 (100920650): neutrophil cytosol factor 1 [K08011]
* CLDN12 (100920747): claudin-12 [K06087]
* MSN (100920767): moesin [K05763]
* F11R (100920907): junctional adhesion molecule A [K06089]
* CTNNA3 (100921282): catenin alpha-3 isoform X1 [K05691]
* OCLN (100921400): occludin [K06088]
* EZR (100921438): ezrin [K08007]
* ITGAM (100921679): integrin alpha-M isoform X1 [K06461]
* RHOA (100921931): transforming protein RhoA [K04513]
* NCF2 (100922051): neutrophil cytosol factor 2 [K08010]
* PLCG1 (100923119): 1-phosphatidylinositol 4,5-bisphosphate phosphodiesterase gamma-1 isoform X1 [K01116; EC 3.1.4.11]
* PTK2B (100923387): protein-tyrosine kinase 2-beta isoform X2 [K05871; EC 2.7.10.2]
* CLDN24 (100923805): putative claudin-24 [K06087]
* 100923807: actin, cytoplasmic type 5 [K05692]
* ITGA4 (100923854): integrin alpha-4 isoform X1 [K06483]
* PRKCB (100924022): protein kinase C beta type isoform X1 [K19662; EC 2.7.11.13]
* CDH5 (100924877): cadherin-5 [K06533]
* CLDN11 (100924917): claudin-11 [K06087]
* ACTN1 (100924961): alpha-actinin-1 isoform X1 [K05699]
* PIK3R1 (100924976): phosphatidylinositol 3-kinase regulatory subunit alpha isoform X2 [K02649]
* MAPK14 (100925013): mitogen-activated protein kinase 14 isoform X2 [K04441; EC 2.7.11.24]
* CTNNA2 (100925228): catenin alpha-2 isoform X1 [K05691]
* MAPK13 (100925447): mitogen-activated protein kinase 13 [K04441; EC 2.7.11.24]
* ITGB2 (100925715): integrin beta-2 [K06464]
* RAPGEF3 (100925807): rap guanine nucleotide exchange factor 3 isoform X1 [K08014]
* 100925944: occludin isoform X1 [K06088]
* 100926163: claudin-22 [K06087]
* VAV2 (100926184): guanine nucleotide exchange factor VAV2 isoform X1 [K05730]
* CLDN18 (100926734): claudin-18 [K06087]
* PIK3R2 (100926892): phosphatidylinositol 3-kinase regulatory subunit beta [K02649]
* MYL11 (100927147): myosin regulatory light chain 2, skeletal muscle isoform isoform X1 [K12758]
* ACTG1 (100928302): actin, cytoplasmic 2 [K05692]
* GNAI3 (100928725): guanine nucleotide-binding protein G(i) subunit alpha [K04630]
* MAPK12 (100928729): mitogen-activated protein kinase 12 isoform X1 [K04441; EC 2.7.11.24]
* MAPK11 (100928990): LOW QUALITY PROTEIN: mitogen-activated protein kinase 11 [K04441; EC 2.7.11.24]
* CLDN6 (100929293): claudin-6 [K06087]
* CLDN7 (100929412): claudin-7 [K06087]
* CLDN9 (100929550): claudin-9 [K06087]
* PIK3CB (100929811): phosphatidylinositol 4,5-bisphosphate 3-kinase catalytic subunit beta isoform [K00922; EC 2.7.1.153]
* PTPN11 (100930062): tyrosine-protein phosphatase non-receptor type 11 isoform X1 [K07293; EC 3.1.3.48]
* CTNNB1 (100930636): catenin beta-1 isoform X1 [K02105]
* 100930828: catenin alpha-1 [K05691]
* ITK (100930926): tyrosine-protein kinase ITK/TSK [K07363; EC 2.7.10.2]
* TXK (100931177): tyrosine-protein kinase TXK [K08016; EC 2.7.10.2]
* CD99 (100931572): CD99 antigen isoform X1 [K06520]
* CLDN14 (100931651): claudin-14 [K06087]
* VASP (100931658): vasodilator-stimulated phosphoprotein isoform X1 [K06274]
* MYL5 (100931952): myosin light chain 5 isoform X1 [K12753]
* ESAM (100932092): endothelial cell-selective adhesion molecule isoform X1 [K06787]
* PIK3CA (100932099): phosphatidylinositol 4,5-bisphosphate 3-kinase catalytic subunit alpha isoform [K00922; EC 2.7.1.153]
* CLDN17 (100932176): claudin-17 [K06087]
* CTNND1 (100932295): catenin delta-1 isoform X1 [K05690]
* RAC2 (100932383): ras-related C3 botulinum toxin substrate 2 [K07860]
* 100932491: cytochrome b-245 light chain isoform X1 [K08009]
* ITGAL (100932849): integrin alpha-L isoform X1 [K05718]
* PTK2 (100933019): focal adhesion kinase 1 isoform X6 [K05725; EC 2.7.10.2]
* RAPGEF4 (100933298): rap guanine nucleotide exchange factor 4 isoform X1 [K04351]
* CLDN19 (100933398): claudin-19 [K06087]
* CLDN1 (100933653): claudin-1 [K06087]
* CD99L2 (100933777): CD99 antigen-like protein 2 [K06520]
* ICAM1 (100933797): intercellular adhesion molecule 1 [K06490]
* VAV1 (100933888): proto-oncogene vav isoform X1 [K05730]
* CXCR4 (100934336): C-X-C chemokine receptor type 4 isoform X1 [K04189]
* AFDN (100934446): afadin isoform X1 [K05702]
* NCF4 (100934453): neutrophil cytosol factor 4 [K08012]
* MMP9 (100934566): matrix metalloproteinase-9 [K01403; EC 3.4.24.35]
* JAM3 (100934598): junctional adhesion molecule C isoform X1 [K06785]
* MMP2 (100935012): 72 kDa type IV collagenase [K01398; EC 3.4.24.24]
* ARHGAP35 (100935037): LOW QUALITY PROTEIN: rho GTPase-activating protein 35 [K05732]
* PRKCG (100935225): protein kinase C gamma type [K19663; EC 2.7.11.13]
* PIK3R3 (100935230): phosphatidylinositol 3-kinase regulatory subunit gamma isoform X1 [K02649]
* RAP1A (100935403): ras-related protein Rap-1A isoform X2 [K04353]
* PIK3CD (105749979): phosphatidylinositol 4,5-bisphosphate 3-kinase catalytic subunit delta isoform [K00922; EC 2.7.1.153]
* CLDN34 (105749987): claudin-34 [K06087]
* XG (105749991): glycoprotein Xg isoform X1 [K06520]
* CLDN15 (105750643): claudin-15 [K06087]
* SIPA1 (105750973): signal-induced proliferation-associated protein 1 [K08013]
* CLDN5 (116420868): claudin-5 [K06087]
* BCAR1 (116420956): breast cancer anti-estrogen resistance protein 1 [K05726]
* CLDN4 (116423477): claudin-4 [K06087]
* CLDN3 (116423479): claudin-3 [K06087]

Compounds on the reference map, across all species
Hydrogen peroxide; Calcium cation; 3',5'-Cyclic AMP; 1-Phosphatidyl-D-myo-inositol 4,5-bisphosphate

Related pathways
* Cell adhesion molecule (CAM) interaction; Regulation of actin cytoskeleton
